A KEGG organism pathway
Organism: Delftia sp. Cs1-4 (Prokaryotes > Bacteria > Betaproteobacteria > Delftia)
Genes are placed on KEGG's reference pathway by orthology. The organism may not use every step.

Genes
  DelCs14_2029: Alpha-methylacyl-CoA racemase [K01796; EC 5.1.99.4]
  DelCs14_5836: Alpha-methylacyl-CoA racemase [K01796; EC 5.1.99.4]
  DelCs14_0029: Long-chain-fatty-acid--CoA ligase [K01897; EC 6.2.1.3]
  DelCs14_3067: Long-chain-fatty-acid--CoA ligase [K01897; EC 6.2.1.3]
  DelCs14_3549: o-succinylbenzoate--CoA ligase [K01897; EC 6.2.1.3]
  DelCs14_5252: Long-chain-fatty-acid--CoA ligase [K01897; EC 6.2.1.3]
  DelCs14_5355: Long-chain-fatty-acid--CoA ligase [K01897; EC 6.2.1.3]
  DelCs14_5449: Long-chain-fatty-acid--CoA ligase [K01897; EC 6.2.1.3]
  DelCs14_5581: Long-chain-fatty-acid--CoA ligase [K01897; EC 6.2.1.3]
  DelCs14_5598: Long-chain-fatty-acid--CoA ligase [K01897; EC 6.2.1.3]
  DelCs14_5832: o-succinylbenzoate--CoA ligase [K01897; EC 6.2.1.3]
  DelCs14_3993: Malonyl-CoA decarboxylase [K01578; EC 4.1.1.9]
  DelCs14_5395: Alkylglycerone-phosphate synthase [K00803; EC 2.5.1.26]
  DelCs14_3665: Serine--glyoxylate transaminase [K00830; EC 2.6.1.44, 2.6.1.45, 2.6.1.51]
  DelCs14_3142: isocitrate dehydrogenase, NADP-dependent [K00031; EC 1.1.1.42]
  DelCs14_3158: isocitrate dehydrogenase, NADP-dependent [K00031; EC 1.1.1.42]
  DelCs14_0628: Hydroxymethylglutaryl-CoA lyase [K01640; EC 4.1.3.4]
  DelCs14_3583: Hydroxymethylglutaryl-CoA lyase [K01640; EC 4.1.3.4]
  DelCs14_3774: Hydroxymethylglutaryl-CoA lyase [K01640; EC 4.1.3.4]
  DelCs14_3857: Hydroxymethylglutaryl-CoA lyase [K01640; EC 4.1.3.4]
  DelCs14_2486: Catalase [K03781; EC 1.11.1.6]
  DelCs14_2581: Catalase [K03781; EC 1.11.1.6]
  DelCs14_2875: superoxide dismutase copper/zinc binding protein [K04565; EC 1.15.1.1]
  DelCs14_3227: Superoxide dismutase [K04564; EC 1.15.1.1]
  DelCs14_3771: Manganese/iron superoxide dismutase [K04564; EC 1.15.1.1]

The pathway described above: Peroxisome - Delftia sp. Cs1-4
KEGG pathway del04146
Class: Cellular Processes > Transport and catabolism

Peroxisomes are essential organelles that play a key role in redox signalling and lipid homeostasis. They contribute to many crucial metabolic processes such as fatty acid oxidation, biosynthesis of ether lipids and free radical detoxification. The biogenesis of peroxisomes starts with the early peroxins PEX3, PEX16 and PEX19 and proceeds via several steps. The import of membrane proteins into peroxisomes needs PEX19 for recognition, targeting and insertion via docking at PEX3. Matrix proteins in the cytosol are recognized by peroxisomal targeting signals (PTS) and transported to the docking complex at the peroxisomal membrane. Peroxisomes' deficiencies lead to severe and often fatal inherited peroxisomal disorders (PD). PDs are usually classified in two groups. The first group is disorders of peroxisome biogenesis which include Zellweger syndrome, and the second group is single peroxisomal enzyme deficiencies.
